Organism: Citrullus lanatus subsp. vulgaris cv. Charleston Gray
Source: WatermelonCyc enzyme list, placed on PMN pathways by enzyme name (computationally predicted pathway/genome database)

Steps:
1. IMP + H2O + NAD+ <=> XMP + NADH + H+ (EC 1.1.1.205)
   enzyme: inosine 5'-monophosphate dehydrogenase, encoded by CLCG09G022840
2. XMP + H2O + L-glutamine + ATP => 2 H+ + L-glutamate + GMP + diphosphate + AMP (EC 6.3.5.2)
   enzyme: xanthosine-5'-phosphate:L-glutamine amido-ligase (AMP-forming), encoded by CLCG01G002660
3. ATP + GMP <=> ADP + GDP (EC 2.7.4.8)
   enzyme: guanylate kinase, encoded by CLCG04G000230, CLCG05G005500
4. ATP + GDP => ADP + GTP (EC 2.7.4.6)
   no enzyme is linked to this step in the database

Genes (4): CLCG09G022840, CLCG01G002660, CLCG04G000230, CLCG05G005500

This is the pathway guanosine ribonucleotides de novo biosynthesis

Identifier: PWY-7221
Pathway class: Purine Riboucleotide De Novo Biosynthesis
Part of: superpathway of purine nucleotides de novo biosynthesis I; superpathway of guanosine nucleotides de novo biosynthesis I
Linked pathways: IMP -> Inosine-5'-phosphate Biosynthesis; GDP -> guanosine deoxyribonucleotides de novo biosynthesis I; GTP -> guanosine deoxyribonucleotides de novo biosynthesis II
Evidence in the reference record: experimental

Summary (from the reference record of this pathway):
The first purine nucleotide that is synthesized de novo is IMP. IMP is converted to XMP by the enzyme inosine 5'-monophosphate dehydrogenase, and the latter is converted to the first guanosine nucleotide, GMP, by the action of GMP synthetase, an enzyme that can use either glutamine or ammonia as substrate. GMP is phosphorylated to GDP and subsequently to GTP by the enzymes guanylate kinase and nucleoside diphosphate kinase, respectively. In bacterial systems genetic studies indicate that the majority of de novo purine biosynthetic genes are unlinked but may act as a single unit of regulation controlled by the `purR' repressor protein [PMID 2404765].
